Butanoate metabolism in Mucispirillum schaedleri ASF457
Subsystem of AGORA2 Mucispirillum schaedleri ASF457, a genome-scale metabolic model of Mucispirillum schaedleri ASF457, version 2.01. It holds 3 reactions and 2 genes.
Reactions are grouped by the subsystem they have in other AGORA2 strains.

reaction | equation | compartment | EC | gene rule | PMID
BUTCTr: Acetyl-CoA:butyrate-CoA transferase, reversible | Acetate + Butanoyl-CoA ⇌ Acetyl-CoA + Butyrate | cytoplasm | 2.8.3.8 | N508_RS02955 and unknown gene | -
ACACCTr: Acetyl-CoA:acetoacetyl-CoA transferase, reversible | Acetoacetyl-CoA + Acetate ⇌ Acetoacetate + Acetyl-CoA | cytoplasm | 2.8.3.8 | unknown gene and N508_RS02955 | -
BCOAACT: butyrate---acetoacetate CoA-transferase | Acetoacetate + Butanoyl-CoA ⇌ Acetoacetyl-CoA + Butyrate | cytoplasm | 2.8.3.9 | N508_RS02950 | -